Inositol phosphate metabolism - Brenneria nigrifluens
KEGG pathway bng00562
Organism: Brenneria nigrifluens (Prokaryotes > Bacteria > Enterobacteria > Brenneria)
The steps and any description are KEGG's general ones. This genome's genes are matched to them by orthology.
Class: Metabolism > Carbohydrate metabolism

## Reactions
- 1D-myo-Inositol 3-phosphate => myo-Inositol. 1D-myo-Inositol 3-phosphate + H2O <=> myo-Inositol + Orthophosphate (R01187, EC 3.1.3.25). Catalysed by myo-inositol-1(or 4)-monophosphatase: EH206_05885.
- Inositol 1-phosphate => myo-Inositol. Inositol 1-phosphate + H2O <=> myo-Inositol + Orthophosphate (R01185, EC 3.1.3.25). Catalysed by myo-inositol-1(or 4)-monophosphatase: EH206_05885.
- myo-Inositol <=> 2,4,6/3,5-Pentahydroxycyclohexanone. myo-Inositol + NAD+ <=> 2,4,6/3,5-Pentahydroxycyclohexanone + NADH + H+ (R01183, EC 1.1.1.18). Catalysed by myo-inositol 2-dehydrogenase / D-chiro-inositol 1-dehydrogenase: iolG (EH206_07415).
- 2,4,6/3,5-Pentahydroxycyclohexanone <=> 3D-3,5/4-Trihydroxycyclohexane-1,2-dione. 2,4,6/3,5-Pentahydroxycyclohexanone <=> 3D-3,5/4-Trihydroxycyclohexane-1,2-dione + H2O (R02782, EC 4.2.1.44). Catalysed by inosose dehydratase: iolE (EH206_07385).
- 3D-3,5/4-Trihydroxycyclohexane-1,2-dione => 5-Deoxy-D-glucuronate. 3D-3,5/4-Trihydroxycyclohexane-1,2-dione + H2O <=> 5-Deoxy-D-glucuronate (R08603, EC 3.7.1.22). Catalysed by 3D-(3,5/4)-trihydroxycyclohexane-1,2-dione acylhydrolase (decyclizing): iolD (EH206_07390).
- 5-Deoxy-D-glucuronate <=> 2-Deoxy-5-keto-D-gluconic acid (R08503, EC 5.3.1.30). Catalysed by 5-deoxy-glucuronate isomerase: iolB (EH206_07400).
- 2-Deoxy-5-keto-D-gluconic acid => 2-Deoxy-5-keto-D-gluconic acid 6-phosphate. 2-Deoxy-5-keto-D-gluconic acid + ATP <=> 2-Deoxy-5-keto-D-gluconic acid 6-phosphate + ADP (R05661, EC 2.7.1.92). Catalysed by 5-dehydro-2-deoxygluconokinase: iolC (EH206_07410).
- 3-Oxopropanoate => Acetyl-CoA. 3-Oxopropanoate + CoA + NAD+ <=> Acetyl-CoA + CO2 + NADH + H+ (R00705, EC 1.2.1.18, 1.2.1.27). Catalysed by malonate-semialdehyde dehydrogenase (acetylating) / methylmalonate-semialdehyde dehydrogenase: mmsA (EH206_07405).
- 3-Oxopropanoate => Acetyl-CoA. 3-Oxopropanoate + CoA + NADP+ <=> Acetyl-CoA + CO2 + NADPH + H+ (R00706, EC 1.2.1.18). Catalysed by malonate-semialdehyde dehydrogenase (acetylating) / methylmalonate-semialdehyde dehydrogenase: mmsA.
- Glycerone phosphate => D-Glyceraldehyde 3-phosphate. D-Glyceraldehyde 3-phosphate <=> Glycerone phosphate (R01015, EC 5.3.1.1). Catalysed by triosephosphate isomerase (TIM): EH206_21450.
- myo-Inositol 4-phosphate => myo-Inositol. myo-Inositol 4-phosphate + H2O <=> myo-Inositol + Orthophosphate (R01186, EC 3.1.3.25). Catalysed by myo-inositol-1(or 4)-monophosphatase: EH206_05885.
- 1D-chiro-Inositol <=> 1-Keto-D-chiro-inositol. 1D-chiro-Inositol + NAD+ <=> 1-Keto-D-chiro-inositol + NADH + H+ (R09951, EC 1.1.1.369). Catalysed by myo-inositol 2-dehydrogenase / D-chiro-inositol 1-dehydrogenase: iolG.
